# Amino acid metabolism > degradation > gamma-aminobutyrate (GABA) > succinate formation

Organism: Durio zibethinus
Source: MapMan bin assignment (PLAZA 5.0)

Amino acid metabolism > degradation > gamma-aminobutyrate (GABA) > succinate formation > NAD-dependent succinic semialdehyde dehydrogenase (2):
- Duzib213G0040
- Duzib268G0428

Identifier: 4.2.2.2
Parent bin: Amino acid metabolism > degradation > gamma-aminobutyrate (GABA)
Child terms with annotated genes: Amino acid metabolism > degradation > gamma-aminobutyrate (GABA) > succinate formation > NAD-dependent succinic semialdehyde dehydrogenase (2)
